Phenylalanine, tyrosine and tryptophan biosynthesis in Methanospirillum hungatei JF-1
Subsystem of KBase model GCF_000013445.1, a genome-scale metabolic model of Methanospirillum hungatei JF-1. It holds 18 reactions and 15 genes.
The model file names no subsystems; reactions are grouped by the subsystem or pathway that their identifiers have in BiGG, VMH, KEGG or MetaCyc, so a group may be only a fragment of its pathway.

- ATP + Shikimate ⇌ ADP + H+ + 3-phosphoshikimate in the cytosol. ATP:shikimate 3-phosphotransferase (EC 2.7.1.71), encoded by MHUN_RS09660.
- Phosphoenolpyruvate + 3-phosphoshikimate ⇌ Phosphate + 5-O--1-Carboxyvinyl-3-phosphoshikimate in the cytosol. Phosphoenolpyruvate:3-phosphoshikimate 5-O-(1-carboxyvinyl)-transferase (EC 2.5.1.19), encoded by aroA [MHUN_RS05390].
- 5-O--1-Carboxyvinyl-3-phosphoshikimate → Phosphate + Chorismate in the cytosol. 5-O-(1-Carboxyvinyl)-3-phosphoshikimate phosphate-lyase (chorismate-forming) (EC 4.2.3.5), encoded by MHUN_RS05380.
- L-Glutamine + Chorismate → Pyruvate + L-Glutamate + H+ + Anthranilate in the cytosol. Chorismate pyruvate-lyase (amino-accepting) (EC 4.1.3.27), encoded by MHUN_RS09325 and MHUN_RS09320.
- Anthranilate + PRPP → PPi + H+ + N-5-phosphoribosyl-anthranilate in the cytosol. N-(5-Phospho-D-ribosyl)anthranilate:pyrophosphate phosphoribosyl-transferase (EC 2.4.2.18), encoded by trpD [MHUN_RS09330].
- N-5-phosphoribosyl-anthranilate ⇌ 1-(2-carboxyphenylamino)-1-deoxyribulose 5-phosphate in the cytosol. N-(5-Phospho-beta-D-ribosyl)anthranilate ketol-isomerase (EC 5.3.1.24), encoded by MHUN_RS09340.
- H+ + 1-(2-carboxyphenylamino)-1-deoxyribulose 5-phosphate → H2O + CO2 + Indoleglycerol phosphate in the cytosol. 1-(2-Carboxyphenylamino)-1-deoxy-D-ribulose-5-phosphate carboxy-lyase(cyclizing) (EC 4.1.1.48), encoded by MHUN_RS09335.
- Indoleglycerol phosphate ⇌ Glyceraldehyde3-phosphate + indol in the cytosol. (1S,2R)-1-C-(indol-3-yl)glycerol 3-phosphate D-glyceraldehyde-3-phosphate-lyase (EC 4.1.2.8, 4.2.1.20), encoded by trpA [MHUN_RS09350] and trpB [MHUN_RS09345].
- L-Serine + indol → H2O + L-Tryptophan in the cytosol. L-serine hydro-lyase (adding indole; L-tryptophan-forming) (EC 4.2.1.122, 4.2.1.20), encoded by trpA [MHUN_RS09350] and trpB [MHUN_RS09345].
- NH3 + Chorismate → H2O + Pyruvate + H+ + Anthranilate in the cytosol. chorismate pyruvate-lyase (amino-accepting; anthranilate-forming) (EC 4.1.3.27), encoded by MHUN_RS09325 and MHUN_RS09320.
- Chorismate → Prephenate in the cytosol. Chorismate pyruvatemutase (EC 5.4.99.5), no gene assigned.
- NAD + Prephenate → NADH + CO2 + p-hydroxyphenylpyruvate in the cytosol. Prephenate:NAD+ oxidoreductase(decarboxylating) (EC 1.3.1.12), encoded by MHUN_RS05400.
- NADP + Prephenate → NADPH + CO2 + p-hydroxyphenylpyruvate in the cytosol. Prephenate:NADP+ oxidoreductase(decarboxylating) (EC 1.3.1.13), encoded by MHUN_RS05400.
- H+ + Prephenate → H2O + CO2 + Phenylpyruvate in the cytosol. prephenate hydro-lyase (decarboxylating; phenylpyruvate-forming) (EC 4.2.1.51, 4.2.1.91), encoded by MHUN_RS05395.
- NADP + Shikimate ⇌ NADPH + H+ + 3-Dehydroshikimate in the cytosol. Shikimate:NADP+ 3-oxidoreductase (EC 1.1.1.25, 1.1.1.282), encoded by MHUN_RS17260.
- H2O + Phosphoenolpyruvate + D-Erythrose4-phosphate → Phosphate + DAHP in the cytosol. Phosphoenolpyruvate:D-erythrose-4-phosphate C-(1-carboxyvinyl)transferase (phosphate hydrolysing, 2-carboxy-2-oxoethyl-forming) (EC 2.5.1.54, 4.1.2.15), no gene assigned.
- DAHP → Phosphate + 5-Dehydroquinate in the cytosol. 2-Dehydro-3-deoxy-D-arabino-heptonate 7-phosphate phosphate-lyase (cyclyzing) (EC 4.2.3.4), encoded by MHUN_RS05405.
- 5-Dehydroquinate → H2O + 3-Dehydroshikimate in the cytosol. 3-Dehydroquinate hydro-lyase (EC 4.2.1.10), encoded by MHUN_RS05115.

Genes: trpA, trpB, MHUN_RS09660, MHUN_RS05400, MHUN_RS05405, MHUN_RS09325, MHUN_RS09320, MHUN_RS17260, MHUN_RS05395, MHUN_RS05380, MHUN_RS09340, trpD, aroA, MHUN_RS05115, MHUN_RS09335